L-leucine biosynthesis in Leadbetterella byssophila DSM 17132

Class: Amino-acid biosynthesis. Proteins placed by automatic annotation (unreviewed entries).

Sub-pathway: L-leucine from 3-methyl-2-oxobutanoate
Step 2 of 4: 3-isopropylmalate dehydratase (EC 4.2.1.33). Genes: leuD (Lbys_2679, E4RQD3), leuC (Lbys_2680, E4RQD4)
  (2R,3S)-3-isopropylmalate = (2S)-2-isopropylmalate [RHEA:32287]
Step 3 of 4: 3-isopropylmalate dehydrogenase (EC 1.1.1.85). Genes: leuB (Lbys_2677, E4RQD1)
  (2R,3S)-3-isopropylmalate + NAD(+) = 4-methyl-2-oxopentanoate + CO2 + NADH [RHEA:32271]
Step 4 of 4: branched-chain-amino-acid transaminase (EC 2.6.1.42). Genes: Lbys_2671 (E4RQC5)
  L-leucine + 2-oxoglutarate = 4-methyl-2-oxopentanoate + L-glutamate [RHEA:18321]
  L-valine + 2-oxoglutarate = 3-methyl-2-oxobutanoate + L-glutamate [RHEA:24813]
  L-isoleucine + 2-oxoglutarate = (S)-3-methyl-2-oxopentanoate + L-glutamate [RHEA:24801]
Step 4 of 4: branched-chain-amino-acid transaminase (EC 2.6.1.42). Genes: Lbys_1077 (E4RSW3)
  L-valine + 2-oxoglutarate = 3-methyl-2-oxobutanoate + L-glutamate [RHEA:24813]
  L-leucine + 2-oxoglutarate = 4-methyl-2-oxopentanoate + L-glutamate [RHEA:18321]
  L-isoleucine + 2-oxoglutarate = (S)-3-methyl-2-oxopentanoate + L-glutamate [RHEA:24801]
